Regulon: L484_013515 targets
Species: Morus notabilis
Database: PlantRegMap
Method: promoter motif matches that lie in conserved elements or pass the FunTFBS conservation filter

Targets with a functional binding site (FunTFBS) (22):
L484_018933, L484_020161, L484_013958, L484_014398, L484_008829, L484_025211, L484_009437, L484_004352, L484_011115, L484_002338, L484_010457, L484_013205, L484_011839, L484_010704, L484_027422, L484_013262, L484_016910, L484_025722, L484_012733, L484_013854, L484_011972, L484_028042

Targets with a motif in a conserved element (90):
L484_003879, L484_024339, L484_006564, L484_018025, L484_022151, L484_005678, L484_016083, L484_010489, L484_017252, L484_000730, L484_001569, L484_006679, L484_019955, L484_001841, L484_002639, L484_006388, L484_017583, L484_011884, L484_022080, L484_011869, L484_012391, L484_004285, L484_024168, L484_002114, L484_014814,
L484_017651, L484_006039, L484_027838, L484_022778, L484_017126, L484_003227, L484_026697, L484_003224, L484_027840, L484_002269, L484_003658, L484_017981, L484_020059, L484_003992, L484_024520, L484_015459, L484_015152, L484_023983, L484_025600, L484_007330, L484_003225, L484_025225, L484_015824, L484_006652, L484_007188,
L484_015277, Flap, L484_021125, L484_021880, L484_001287, L484_025601, L484_011603, L484_026402, L484_020403, L484_006714, L484_018253, hypothetical, L484_022468, L484_000706, L484_013307, L484_014290, L484_010122, L484_022120, L484_007518, L484_016862, L484_021230, L484_018521, L484_010082, L484_024340, L484_004927,
L484_024773, L484_024364, L484_024311, L484_011274, L484_027131, L484_014282, L484_018989, L484_010147, L484_013012, L484_003756, L484_027394, L484_024268, L484_017842, L484_016319, L484_012889
